Polypeptide chain elongation in Marinobacterium aestuarii

Class: Protein biosynthesis. Proteins placed by automatic annotation (unreviewed entries).

Other members. Genes: efp (A8C75_02760, A0A1A9EUB7), efp (A8C75_17645, A0A1A9F1T0)
